Citrate cycle (TCA cycle) in Blochmannia floridanus
Subsystem of Path2Models BMID000000140346, a genome-scale metabolic model of Blochmannia floridanus. It holds 18 reactions and 16 genes.
The model assigns no subsystems; reactions are grouped by the KEGG pathway of their KEGG reaction, so a group may be only a fragment of its pathway. Arrows are two-way because the pipeline did not curate directions.

1. oxalosuccinate carboxy-lyase (2-oxoglutarate-forming) (MNXR5404_i), EC 1.1.1.41, 1.1.1.42, 4.1.1.-
   H(+) + oxalatosuccinate(3-) <=> CO(2) + 2-oxoglutarate  (intracellular)

2. R00621 (MNXR59171_i), EC 1.2.4.2
   2 H(+) + 2-oxoglutarate + Thiamine diphosphate <=> CO(2) + 3-Carboxy-1-hydroxypropyl-ThPP  (intracellular)
   Genes: Bfl331 or Bfl151 or Bfl332

3. R03316 (MNXR59473_i), EC 1.2.4.2
   [Dihydrolipoyllysine-residue succinyltransferase] S-succinyldihydrolipoyllysine + Thiamine diphosphate <=> 3-Carboxy-1-hydroxypropyl-ThPP + Enzyme N6-(lipoyl)lysine  (intracellular)
   Genes: Bfl331 or Bfl151 or Bfl332

4. R03270 (MNXR59470_i), EC 1.2.4.1
   H(+) + [Dihydrolipoyllysine-residue acetyltransferase] S-acetyldihydrolipoyllysine + Thiamine diphosphate <=> 2-Hydroxyethyl-ThPP + Enzyme N6-(lipoyl)lysine  (intracellular)
   Genes: Bfl153 or Bfl151 or Bfl152

5. pyruvate:thiamin diphosphate acetaldehydetransferase (decarboxylating) (MNXR59103_i), EC 1.2.4.1, 2.2.1.6, 4.1.1.1
   H(+) + H(+) + pyruvate + Thiamine diphosphate <=> CO(2) + 2-Hydroxyethyl-ThPP  (intracellular)
   Genes: Bfl153 or Bfl592 or Bfl593 or Bfl151 or Bfl152 or MetaCyc_GHF7_153_MONOMER

6. pyruvate:ferredoxin 2-oxidoreductase (CoA-acetylating) (MNXR56605_i), EC 1.2.7.-, 1.2.7.1
   H(+) + CO(2) + reduced ferredoxin + acetyl-CoA(4-) <=> CoA + oxidized ferredoxin + pyruvate  (intracellular)
   Genes: Bfl151 or Bfl152 or Bfl153

7. 2-oxoglutarate:ferredoxin oxidoreductase (decarboxylating) (MNXR3972_i), EC 1.2.7.3
   2 H(+) + CO(2) + 2 reduced ferredoxin + succinyl-CoA(5-) <=> CoA + 2 oxidized ferredoxin + 2-oxoglutarate  (intracellular)
   Genes: Bfl151 or Bfl331 or Bfl332

8. enzyme N6-(dihydrolipoyl)lysine:NAD+ oxidoreductase (MNXR60456_i), EC 1.8.1.4
   H(+) + NADH(2-) + Enzyme N6-(lipoyl)lysine <=> dihydrolipoylprotein + NAD(+)  (intracellular)
   Genes: Bfl151 or Bfl331 or Bfl332 or Bfl152 or Bfl153

9. acetyl-CoA:enzyme N6-(dihydrolipoyl)lysine S-acetyltransferase (MNXR15075_i), EC 2.3.1.12
   dihydrolipoylprotein + acetyl-CoA(4-) <=> CoA + [Dihydrolipoyllysine-residue acetyltransferase] S-acetyldihydrolipoyllysine  (intracellular)
   Genes: Bfl152 or Bfl151 or Bfl153

10. succinyl-CoA:enzyme N6-(dihydrolipoyl)lysine S-succinyltransferase (MNXR15076_i), EC 2.3.1.61
   dihydrolipoylprotein + succinyl-CoA(5-) <=> CoA + [Dihydrolipoyllysine-residue succinyltransferase] S-succinyldihydrolipoyllysine  (intracellular)
   Genes: Bfl332 or Bfl151 or Bfl331

11. (S)-malate:NAD+ oxidoreductase (MNXR3464_i), EC 1.1.1.299, 1.1.1.37, 1.1.1.38
   H(+) + NADH(2-) + oxaloacetate <=> NAD(+) + (S)-malate  (intracellular)

12. (S)-malate hydro-lyase (fumarate-forming) (MNXR2338_i), EC 4.2.1.2
   H2O + fumarate(2-) <=> (S)-malate  (intracellular)
   Genes: Bfl373 or MetaCyc_GHF7_373_MONOMER

13. citrate hydro-lyase (cis-aconitate-forming) (MNXR443_i), EC 4.2.1.3, 4.2.1.4
   H2O + cis-aconitate(3-) <=> citrate  (intracellular)

14. acetyl-CoA:oxaloacetate C-acetyltransferase (thioester-hydrolysing) (MNXR1298_i), EC 2.3.3.1, 2.3.3.3, 4.1.3.7
   H2O + acetyl-CoA(4-) + oxaloacetate <=> H(+) + CoA + citrate  (intracellular)

15. Succinate:CoA ligase (ADP-forming) (MNXR4958_i), EC 6.2.1.4, 6.2.1.5
   ADP + phosphate + succinyl-CoA(5-) <=> CoA + succinate(2-) + ATP  (intracellular)
   Genes: Bfl333 or Bfl334

16. Succinate:CoA ligase (GDP-forming) (MNXR55927_i), EC 6.2.1.4
   H(+) + CoA + succinate(2-) + GTP <=> GDP(2-) + phosphate + succinyl-CoA(5-)  (intracellular)
   Genes: Bfl333 or Bfl334

17. Succinate:CoA ligase (IDP-forming) (MNXR59181_i), EC 6.2.1.4
   H(+) + phosphate + IDP + succinyl-CoA(5-) <=> CoA + succinate(2-) + ITP(3-)  (intracellular)
   Genes: Bfl333 or Bfl334

18. Succinate:ubiquinone oxidoreductase (MNXR35686_i), EC 1.3.5.1
   succinate(2-) + Ubiquinone <=> Ubiquinol + fumarate(2-)  (intracellular)
   Genes: Bfl327 or Bfl328 or Bfl329 or Bfl330